L-histidine biosynthesis in Xanthomarina spongicola

Class: Amino-acid biosynthesis. Proteins placed by automatic annotation (unreviewed entries).

Sub-pathway: L-histidine from 5-phospho-alpha-D-ribose 1-diphosphate
Step 1 of 9: ATP phosphoribosyltransferase (EC 2.4.2.17). Genes: hisG (LX78_01288, A0A316DR34)
  1-(5-phospho-beta-D-ribosyl)-ATP + diphosphate = 5-phospho-alpha-D-ribose 1-diphosphate + ATP [RHEA:18473]
Step 3 of 9: phosphoribosyl-AMP cyclohydrolase (EC 3.5.4.19); phosphoribosyl-ATP diphosphatase (EC 3.6.1.31). Genes: hisI (LX78_01281, A0A316DPD3)
  1-(5-phospho-beta-D-ribosyl)-5'-AMP + H2O = 1-(5-phospho-beta-D-ribosyl)-5-[(5-phospho-beta-D-ribosylamino)methylideneamino]imidazole-4-carboxamide [RHEA:20049]
  1-(5-phospho-beta-D-ribosyl)-ATP + H2O = 1-(5-phospho-beta-D-ribosyl)-5'-AMP + diphosphate + H(+) [RHEA:22828]
Step 4 of 9: 1-(5-phosphoribosyl)-5-[(5-phosphoribosylamino)methylideneamino]imidazole-4-carboxamide isomerase (EC 5.3.1.16). Genes: hisA (LX78_01283, A0A316DTM0)
  1-(5-phospho-beta-D-ribosyl)-5-[(5-phospho-beta-D-ribosylamino)methylideneamino]imidazole-4-carboxamide = 5-[(5-phospho-1-deoxy-D-ribulos-1-ylimino)methylamino]-1-(5-phospho-beta-D-ribosyl)imidazole-4-carboxamide [RHEA:15469]
Step 5 of 9: imidazole glycerol-phosphate synthase (EC 4.3.2.10). Genes: hisF (LX78_01282, A0A316DR53)
  5-[(5-phospho-1-deoxy-D-ribulos-1-ylimino)methylamino]-1-(5-phospho-beta-D-ribosyl)imidazole-4-carboxamide + L-glutamine = D-erythro-1-(imidazol-4-yl)glycerol 3-phosphate + 5-amino-1-(5-phospho-beta-D-ribosyl)imidazole-4-carboxamide + L-glutamate + H(+) [RHEA:24793]
Step 5 of 9: imidazole glycerol-phosphate synthase (EC 4.3.2.10); glutaminase (EC 3.5.1.2). Genes: hisH (LX78_01284, A0A316DPQ0)
  5-[(5-phospho-1-deoxy-D-ribulos-1-ylimino)methylamino]-1-(5-phospho-beta-D-ribosyl)imidazole-4-carboxamide + L-glutamine = D-erythro-1-(imidazol-4-yl)glycerol 3-phosphate + 5-amino-1-(5-phospho-beta-D-ribosyl)imidazole-4-carboxamide + L-glutamate + H(+) [RHEA:24793]
  L-glutamine + H2O = L-glutamate + NH4(+) [RHEA:15889]
Step 6 of 9: imidazoleglycerol-phosphate dehydratase (EC 4.2.1.19); histidinol-phosphatase (EC 3.1.3.15). Genes: hisB (LX78_01285, A0A316DPN7)
  D-erythro-1-(imidazol-4-yl)glycerol 3-phosphate = 3-(imidazol-4-yl)-2-oxopropyl phosphate + H2O [RHEA:11040]
  L-histidinol phosphate + H2O = L-histidinol + phosphate [RHEA:14465]
Step 7 of 9: histidinol-phosphate transaminase (EC 2.6.1.9). Genes: hisC (LX78_01286, A0A316DQ76)
  L-histidinol phosphate + 2-oxoglutarate = 3-(imidazol-4-yl)-2-oxopropyl phosphate + L-glutamate [RHEA:23744]
Step 9 of 9: histidinol dehydrogenase (EC 1.1.1.23). Genes: hisD (LX78_01287, A0A316DNZ9)
  L-histidinol + 2 NAD(+) + H2O = L-histidine + 2 NADH + 3 H(+) [RHEA:20641]
